Lipid metabolism > phytosterol biosynthesis > plant sterol pathway > cyclopropylsterol isomerase (CPI)
Gossypium hirsutum, MapMan bin assignment (PLAZA 5.0)

Identifier: 5.5.1.8
Parent bin: Lipid metabolism > phytosterol biosynthesis > plant sterol pathway

Genes assigned to this bin (2):
- Gohir.A07G051800
- Gohir.D07G056300
